# Alanine, aspartate and glutamate metabolism - Pantoea rwandensis
KEGG pathway kln00250
Organism: Pantoea rwandensis (Prokaryotes > Bacteria > Enterobacteria > Pantoea)
The steps and any description are KEGG's general ones. This genome's genes are matched to them by orthology.
Class: Metabolism > Amino acid metabolism

## GABA (gamma-Aminobutyrate) shunt (module M00027, partly present)
1. L-Glutamate => 4-Aminobutanoate. Reaction R00261. No gene is listed for this step.
2. 4-Aminobutanoate <=> Succinate semialdehyde. 4-Aminobutanoate + 2-Oxoglutarate <=> Succinate semialdehyde + L-Glutamate (R01648, EC 2.6.1.19). Catalysed by 4-aminobutyrate aminotransferase: LH22_08885; 4-aminobutyrate aminotransferase / (S)-3-amino-2-methylpropionate transaminase / 5-aminovalerate transaminase: LH22_10300.
3. Succinate semialdehyde => Succinate. Succinate semialdehyde + NAD+ + H2O <=> Succinate + NADH + H+ (R00713, EC 1.2.1.16). Catalysed by succinate-semialdehyde dehydrogenase / glutarate-semialdehyde dehydrogenase: gabD (LH22_04485), gabD (LH22_10245), LH22_15275. Alternatively: Succinate semialdehyde + NADP+ + H2O <=> Succinate + NADPH + H+ (R00714, EC 1.2.1.16, 1.2.1.79). Catalysed by succinate-semialdehyde dehydrogenase / glutarate-semialdehyde dehydrogenase: gabD, LH22_15275.

## Further reactions
- L-Glutamate <=> Ammonia + 2-Oxoglutarate. L-Glutamate + NADP+ + H2O <=> 2-Oxoglutarate + Ammonia + NADPH + H+ (R00248, EC 1.4.1.13). Catalysed by glutamate synthase (NADPH) large chain: LH22_19995.
- L-Glutamine + 2-Oxoglutarate => L-Glutamate. 2 L-Glutamate + NADP+ <=> L-Glutamine + 2-Oxoglutarate + NADPH + H+ (R00114, EC 1.4.1.13). Catalysed by glutamate synthase (NADPH) large chain: LH22_19995.
- L-Glutamate => L-Glutamine. ATP + L-Glutamate + Ammonia <=> ADP + Orthophosphate + L-Glutamine (R00253, EC 6.3.1.2). Catalysed by glutamine synthetase: glnA (LH22_02565).
- L-Glutamine => Ammonia + L-Glutamate. L-Glutamine + H2O <=> L-Glutamate + Ammonia (R00256, EC 6.3.5.5). Catalysed by carbamoyl-phosphate synthase large subunit: carB (LH22_19065); carbamoyl-phosphate synthase small subunit: LH22_19070.
- L-Glutamine => Carbamoyl phosphate. 2 ATP + L-Glutamine + HCO3- + H2O <=> 2 ADP + Orthophosphate + L-Glutamate + Carbamoyl phosphate (R00575, EC 6.3.5.5). Catalysed by carbamoyl-phosphate synthase large subunit: carB; carbamoyl-phosphate synthase small subunit: LH22_19070.
- 2-Oxoglutaramate => 2-Oxoglutarate. 2-Oxoglutaramate + H2O <=> 2-Oxoglutarate + Ammonia (R00269, EC 3.5.1.3). Catalysed by omega-amidase: LH22_18165.
- L-Glutamine => D-Glucosamine 6-phosphate. L-Glutamine + D-Fructose 6-phosphate <=> L-Glutamate + D-Glucosamine 6-phosphate (R00768, EC 2.6.1.16). Catalysed by glutamine---fructose-6-phosphate transaminase (isomerizing): LH22_02330.
- L-Glutamine => 5-Phosphoribosylamine. 5-Phosphoribosylamine + Diphosphate + L-Glutamate <=> L-Glutamine + 5-Phospho-alpha-D-ribose 1-diphosphate + H2O (R01072, EC 2.4.2.14). Catalysed by amidophosphoribosyltransferase: LH22_08815.
- (S)-1-Pyrroline-5-carboxylate <=> L-Glutamate. (S)-1-Pyrroline-5-carboxylate + NAD+ + 2 H2O <=> L-Glutamate + NADH + H+ (R00707, EC 1.2.1.88). Catalysed by RHH-type transcriptional regulator, proline utilization regulon repressor / proline dehydrogenase / delta 1-pyrroline-5-carboxylate dehydrogenase: putA (LH22_10820).
- (S)-1-Pyrroline-5-carboxylate <=> L-Glutamate. (S)-1-Pyrroline-5-carboxylate + NADP+ + 2 H2O <=> L-Glutamate + NADPH + H+ (R00708, EC 1.2.1.88). Catalysed by RHH-type transcriptional regulator, proline utilization regulon repressor / proline dehydrogenase / delta 1-pyrroline-5-carboxylate dehydrogenase: putA.
- L-Alanine <=> Pyruvate. L-Alanine + 2-Oxoglutarate <=> Pyruvate + L-Glutamate (R00258, EC 2.6.1.2). Catalysed by alanine-synthesizing transaminase: LH22_08925.
- 2-Oxosuccinamate => Oxaloacetate. 2-Oxosuccinamate + H2O <=> Oxaloacetate + Ammonia (R00348, EC 3.5.1.3). Catalysed by omega-amidase: LH22_18165.
- L-Aspartate <=> Oxaloacetate. L-Aspartate + 2-Oxoglutarate <=> Oxaloacetate + L-Glutamate (R00355, EC 2.6.1.1). Catalysed by aspartate aminotransferase: LH22_00205; aspartate aminotransferase: LH22_15480.
- L-Aspartate => Oxaloacetate. L-Aspartate + H2O + Oxygen <=> Oxaloacetate + Ammonia + Hydrogen peroxide (R00357, EC 1.4.3.16). Catalysed by L-aspartate oxidase: LH22_07675.
- L-Asparagine => L-Aspartate. L-Asparagine + H2O <=> L-Aspartate + Ammonia (R00485, EC 3.5.1.1). Catalysed by L-asparaginase: ansA (LH22_11630); L-asparaginase / beta-aspartyl-peptidase: LH22_15875.
- L-Aspartate => Fumarate. L-Aspartate <=> Fumarate + Ammonia (R00490, EC 4.3.1.1). Catalysed by aspartate ammonia-lyase: aspA (LH22_20095).
- L-Aspartate <=> L-Asparagine. ATP + L-Aspartate + L-Glutamine + H2O <=> AMP + Diphosphate + L-Asparagine + L-Glutamate (R00578, EC 6.3.5.4). Catalysed by asparagine synthase (glutamine-hydrolysing): asnB (LH22_16765).
- L-Aspartate => N6-(1,2-Dicarboxyethyl)-AMP. GTP + IMP + L-Aspartate <=> GDP + Orthophosphate + N6-(1,2-Dicarboxyethyl)-AMP (R01135, EC 6.3.4.4). Catalysed by adenylosuccinate synthase: LH22_04615.
- N6-(1,2-Dicarboxyethyl)-AMP => Fumarate. N6-(1,2-Dicarboxyethyl)-AMP <=> Fumarate + AMP (R01083, EC 4.3.2.2). Catalysed by adenylosuccinate lyase: LH22_14625.
- L-Aspartate => N-Carbamoyl-L-aspartate. Carbamoyl phosphate + L-Aspartate <=> Orthophosphate + N-Carbamoyl-L-aspartate (R01397, EC 2.1.3.2). Catalysed by aspartate carbamoyltransferase catalytic subunit: LH22_19600; aspartate carbamoyltransferase regulatory subunit: LH22_19605.
- L-Aspartate => N-(L-Arginino)succinate. ATP + L-Citrulline + L-Aspartate <=> AMP + Diphosphate + N-(L-Arginino)succinate (R01954, EC 6.3.4.5). Catalysed by argininosuccinate synthase: LH22_03040.
- N-(L-Arginino)succinate => Fumarate. N-(L-Arginino)succinate <=> Fumarate + L-Arginine (R01086, EC 4.3.2.1). Catalysed by argininosuccinate lyase: LH22_03045, LH22_16125.
